Pathway: Cell cycle - Caulobacter - Sulfitobacter faviae
KEGG pathway sfav04112
Organism: Sulfitobacter faviae (Prokaryotes > Bacteria > Alphaproteobacteria > Sulfitobacter)
Derived from the reference map by orthology, which does not show that the pathway is active here.
Class: Cellular Processes > Cell growth and death

Cell cycle progression of Caulobacter crescentus is implemented by an elaborate transcriptional regulatory network. During the life cycle, Caulobacter divides asymmetrically producing two distinct cell types with specialized development programs. The sessile stalked cell immediately initiates a new round of division cycle, whereas the motile swarmer cell remains in the G1 phase for a defined interval before differentiating into the stalked cell and entering into the S phase. The division process is centered around three master regulator proteins, DnaA, GcrA, and CtrA. DnaA and GcrA together drive the synthesis of proteins needed to complete DNA replication. CtrA controls the transcription of a diverse group of genes, which are required for essential morphological, metabolic, and cell cycle events.

## Interactions and regulation (reference wiring, genes placed by orthology)
* dnaA induces expression of PL335_08835 [dnaB].
* PL335_07775 [chpT] activates PL335_06790 [ctrA] by phosphorylation.
* PL335_06790 [ctrA] induces expression of PL335_05355 [ftsQ], ftsZ, ftsA, ftsW, PL335_05320 [murG], PL335_01720 [ccrM], PL335_03910 [flp] and PL335_04785 [pleD].
* lon inhibits PL335_01720 [ccrM].
* The complex of PL335_09360 [clpP] + clpX inhibits PL335_06790 [ctrA].

## Genes
* lon (PL335_05965): endopeptidase La [K01338; EC 3.4.21.53]
* PL335_09360: ATP-dependent Clp protease proteolytic subunit [K01358; EC 3.4.21.92]
* dnaA (PL335_00005): chromosomal replication initiator protein DnaA [K02313]
* PL335_08835: replicative DNA helicase [K02314; EC 5.6.2.3]
* PL335_04785: diguanylate cyclase [K02488; EC 2.7.7.65]
* PL335_05320: UDP-N-acetylglucosamine--N-acetylmuramyl-(pentapeptide) pyrophosphoryl-undecaprenol N-acetylglucosamine transferase [K02563; EC 2.4.1.227]
* PL335_03910: hypothetical protein [K02651]
* ftsZ (PL335_05365): cell division protein FtsZ [K03531]
* clpX (PL335_09355): ATP-dependent Clp protease ATP-binding subunit ClpX [K03544]
* ftsW (PL335_05315): putative lipid II flippase FtsW [K03588; EC 2.4.99.28]
* PL335_05355: cell division protein FtsQ/DivIB [K03589]
* ftsA (PL335_05360): cell division protein FtsA [K03590]
* rseP (PL335_06740): RIP metalloprotease RseP [K11749; EC 3.4.24.-]
* PL335_01720: site-specific DNA-methyltransferase [K13581; EC 2.1.1.72]
* PL335_06790: response regulator transcription factor [K13584]
* PL335_07775: histidine phosphotransferase family protein [K13588]
